L-proline biosynthesis in Clostridium cavendishii DSM 21758

Class: Amino-acid biosynthesis. Proteins placed by automatic annotation (unreviewed entries).

Sub-pathway: L-glutamate 5-semialdehyde from L-glutamate
Step 1 of 2: glutamate 5-kinase (EC 2.7.2.11). Genes: proB (SAMN02745163_03205, A0A1M6PMW7)
  L-glutamate + ATP = L-glutamyl 5-phosphate + ADP [RHEA:14877]
Step 2 of 2: glutamate-5-semialdehyde dehydrogenase (EC 1.2.1.41). Genes: proA (SAMN02745163_03204, A0A1M6PMW2)
  L-glutamate 5-semialdehyde + phosphate + NADP(+) = L-glutamyl 5-phosphate + NADPH + H(+) [RHEA:19541]

Sub-pathway: L-proline from L-glutamate 5-semialdehyde
Step 1 of 1: pyrroline-5-carboxylate reductase (EC 1.5.1.2). Genes: proC (SAMN02745163_04044, A0A1M6TI66)
  L-proline + NADP(+) = (S)-1-pyrroline-5-carboxylate + NADPH + 2 H(+) [RHEA:14109]
  L-proline + NAD(+) = (S)-1-pyrroline-5-carboxylate + NADH + 2 H(+) [RHEA:14105]
